A KEGG organism pathway
Organism: Mycobacterium burgundiense (Prokaryotes > Bacteria > Actinomycetota > Mycolicibacterium)
Derived from the reference map by orthology, which does not show that the pathway is active here.
Only part of this genome's gene assignments is listed here.

## Reactions
* L-Alanine <=> D-Alanine (R00401, EC 5.1.1.1). Catalysed by alanine racemase: alr (MU0053_003710).
* D-Alanine => D-Alanyl-D-alanine. ATP + 2 D-Alanine <=> ADP + Orthophosphate + D-Alanyl-D-alanine (R01150, EC 6.3.2.4). Catalysed by D-alanine-D-alanine ligase: MU0053_003250.
* D-Glutamine => D-Glutamate. D-Glutamine + H2O <=> D-Glutamate + Ammonia (R01579, EC 3.5.1.2). Catalysed by glutaminase: glsA (MU0053_001379), glsA (MU0053_004149); phosphoribosylformylglycinamidine synthase subunit PurQ / glutaminase: purQ (MU0053_000605).
* D-Glutamate => UDP-N-acetylmuramoyl-L-alanyl-D-glutamate. ATP + UDP-N-acetylmuramoyl-L-alanine + D-Glutamate <=> ADP + Orthophosphate + UDP-N-acetylmuramoyl-L-alanyl-D-glutamate (R02783, EC 6.3.2.9). Catalysed by UDP-N-acetylmuramoylalanine--D-glutamate ligase: murD (MU0053_002094).
* L-Glutamate <=> D-Glutamate (R00260, EC 5.1.1.3). Catalysed by glutamate racemase: murI (MU0053_001399).
* D-Phenylalanine => Phenylpyruvate. D-Phenylalanine + H2O + Quinone <=> Phenylpyruvate + Ammonia + Hydroquinone (R01374, EC 1.4.5.1). Catalysed by D-amino-acid dehydrogenase: MU0053_001804.
* LL-2,6-Diaminoheptanedioate <=> meso-2,6-Diaminoheptanedioate (R02735, EC 5.1.1.7). Catalysed by diaminopimelate epimerase: dapF (MU0053_003065).
* meso-2,6-Diaminoheptanedioate => L-Lysine. meso-2,6-Diaminoheptanedioate <=> L-Lysine + CO2 (R00451, EC 4.1.1.20). Catalysed by diaminopimelate decarboxylase: lysA (MU0053_001282).

This pathway is D-Amino acid metabolism - Mycobacterium burgundiense.
KEGG pathway mbug00470
Class: Metabolism > Metabolism of other amino acids
